Biotin metabolism in Rufibacter radiotolerans
Subsystem of KBase model GCF_001078055.1, a genome-scale metabolic model of Rufibacter radiotolerans. It holds 3 reactions and 3 genes.
The model file names no subsystems; reactions are grouped by the subsystem or pathway that their identifiers have in BiGG, VMH, KEGG or MetaCyc, so a group may be only a fragment of its pathway.

1. 6-Carboxyhexanoyl-CoA:L-alanine C-carboxyhexanoyltransferase (decarboxylating), EC 2.3.1.47
   L-Alanine + H+ + Pimeloyl-CoA => CoA + CO2 + 8-Amino-7-oxononanoate  (cytosol)
   Genes: TH63_RS09535

2. S-Adenosyl-L-methionine:8-amino-7-oxononanoate aminotransferase, EC 2.6.1.62
   S-Adenosyl-L-methionine + 8-Amino-7-oxononanoate <=> 7-8-Diaminononanoate + S-Adenosyl-4-methylthio-2-oxobutanoate  (cytosol)
   Genes: TH63_RS09545

3. 7,8-Diaminononanoate:carbon-dioxide cyclo-ligase, EC 6.3.3.3
   ATP + CO2 + 7-8-Diaminononanoate => ADP + Phosphate + 3 H+ + Dethiobiotin  (cytosol)
   Genes: TH63_RS09540